One subsystem of EMBL GEMs Actinoalloteichus hymeniacidonis HPA177 T DSM 45092 T, a genome-scale metabolic model of Actinoalloteichus hymeniacidonis HPA177 T DSM 45092 T: 4 reactions and 5 genes.
The model file names no subsystems; reactions are grouped by the subsystem or pathway that their identifiers have in BiGG, VMH, KEGG or MetaCyc, so a group may be only a fragment of its pathway.

reaction | equation | compartment | EC | gene rule | PMID
R R  butanediol dehydrogenase | Nicotinamide adenine dinucleotide + R R 2 3 Butanediol <=> H+ + Nicotinamide adenine dinucleotide - reduced + R Acetoin | cytosol | 1.1.1.4 | WP_069853929.1 | -
Acetoin dehydrogenase | Nicotinamide adenine dinucleotide + R Acetoin => H+ + Nicotinamide adenine dinucleotide - reduced + Diacetyl | cytosol | 1.1.1.303 | WP_069846528.1 | -
Acetoin dehydrogenase | Nicotinamide adenine dinucleotide phosphate + R Acetoin => H+ + Nicotinamide adenine dinucleotide phosphate - reduced + Diacetyl | cytosol | - | WP_069846528.1 | -
HCO3 equilibration reaction | CO2 + H2O <=> H+ + Bicarbonate | cytosol | 4.2.1.1 | WP_069848050.1 or WP_069850559.1 or WP_084643004.1 (can also be spontaneous) | -

Genes: WP_069846528.1, WP_069853929.1, WP_069848050.1, WP_069850559.1, WP_084643004.1

Subsystem: Butanoate metabolism